Arginine and proline metabolism - Chlamydia felis Fe/C-56
KEGG pathway cfe00330
Organism: Chlamydia felis Fe/C-56 (Prokaryotes > Bacteria > Chlamydiota > Chlamydia)
Derived from the reference map by orthology, which does not show that the pathway is active here.
Class: Metabolism > Amino acid metabolism

## Reactions
  L-Arginine => Agmatine. L-Arginine <=> Agmatine + CO2 (R00566, EC 4.1.1.19). Catalysed by arginine decarboxylase: ebp04 (CF0286).
  L-erythro-4-Hydroxyglutamate => (4R)-4-Hydroxy-2-oxoglutarate. L-erythro-4-Hydroxyglutamate + 2-Oxoglutarate <=> (4R)-4-Hydroxy-2-oxoglutarate + L-Glutamate (R05052, EC 2.6.1.1). Catalysed by aspartate aminotransferase: tyrB (CF1001).
